Pathway: O-Antigen nucleotide sugar biosynthesis - Cycloclasticus sp. P1
KEGG pathway cyq00541
Organism: Cycloclasticus sp. P1 (Prokaryotes > Bacteria > other Gammaproteobacteria > Cycloclasticus)
The steps and any description are KEGG's general ones. This genome's genes are matched to them by orthology.
Class: Metabolism > Glycan biosynthesis and metabolism

UDP-QuiNAc biosynthesis, UDP-GlcNAc => UDP-QuiNAc (module M01009, complete in this genome):
1. UDP-N-acetyl-alpha-D-glucosamine => UDP-2-acetamido-4-dehydro-2,6-dideoxyglucose. UDP-N-acetyl-alpha-D-glucosamine <=> UDP-2-acetamido-4-dehydro-2,6-dideoxyglucose + H2O (R10266, EC 4.2.1.135). Catalysed by UDP-N-acetylglucosamine 4,6-dehydratase: Q91_1970.
2. UDP-2-acetamido-4-dehydro-2,6-dideoxyglucose => UDP-2-acetamido-2,6-dideoxy-alpha-D-glucose. UDP-2-acetamido-4-dehydro-2,6-dideoxyglucose + NADPH + H+ <=> UDP-2-acetamido-2,6-dideoxy-alpha-D-glucose + NADP+ (R12556, EC 1.1.1.426). Catalysed by UDP-N-acetyl-alpha-D-quinovosamine dehydrogenase: Q91_1975. Alternatively: UDP-2-acetamido-4-dehydro-2,6-dideoxyglucose + NADH + H+ <=> UDP-2-acetamido-2,6-dideoxy-alpha-D-glucose + NAD+ (R12760, EC 1.1.1.426). Catalysed by UDP-N-acetyl-alpha-D-quinovosamine dehydrogenase: Q91_1975.

GDP-L-Fuc biosynthesis, GDP-Man => GDP-L-Fuc (module M01016, complete in this genome):
1. GDP-mannose => GDP-4-dehydro-6-deoxy-D-mannose. GDP-mannose <=> GDP-4-dehydro-6-deoxy-D-mannose + H2O (R00888, EC 4.2.1.47). Catalysed by GDPmannose 4,6-dehydratase: Q91_0389.
2. GDP-4-dehydro-6-deoxy-D-mannose => GDP-L-fucose. GDP-L-fucose + NADP+ <=> GDP-4-dehydro-6-deoxy-D-mannose + NADPH + H+ (R05692, EC 1.1.1.271). Catalysed by GDP-L-fucose synthase: Q91_0390.

UDP-GalNAcA biosynthesis, UDP-GlcNAc => UDP-GalNAcA (module M01036, partly present):
1. UDP-N-acetyl-alpha-D-glucosamine => UDP-N-acetyl-2-amino-2-deoxy-D-glucuronate. UDP-N-acetyl-alpha-D-glucosamine + 2 NAD+ + H2O <=> UDP-N-acetyl-2-amino-2-deoxy-D-glucuronate + 2 NADH + 2 H+ (R00421, EC 1.1.1.136). Catalysed by UDP-N-acetyl-D-glucosamine/UDP-N-acetyl-D-galactosamine dehydrogenase: capL (Q91_0701).
2. UDP-N-acetyl-2-amino-2-deoxy-D-glucuronate <=> UDP-N-acetyl-D-galactosaminuronic acid. Reaction R08706. No gene is listed for this step.
3. From the substrate of step 1: UDP-N-acetyl-alpha-D-glucosamine => UDP-N-acetyl-D-galactosamine. Reaction R00418. No gene is listed for this step.
4. UDP-N-acetyl-D-galactosamine => UDP-N-acetyl-D-galactosaminuronic acid. UDP-N-acetyl-D-galactosamine + 2 NAD+ + H2O <=> UDP-N-acetyl-D-galactosaminuronic acid + 2 NADH + 2 H+ (R06894, EC 1.1.1.-). Catalysed by UDP-N-acetyl-D-glucosamine/UDP-N-acetyl-D-galactosamine dehydrogenase: capL.

Further reactions:
  UDP-glucose => UDP-glucuronate. UDP-glucose + H2O + 2 NAD+ <=> UDP-glucuronate + 2 NADH + 2 H+ (R00286, EC 1.1.1.22). Catalysed by UDPglucose 6-dehydrogenase: Q91_2184.
  D-Mannose 1-phosphate <=> GDP-mannose. GTP + D-Mannose 1-phosphate <=> Diphosphate + GDP-mannose (R00885, EC 2.7.7.13). Catalysed by mannose-1-phosphate guanylyltransferase: Q91_1113.
  D-Glucose 1-phosphate <=> UDP-glucose. UTP + D-Glucose 1-phosphate <=> Diphosphate + UDP-glucose (R00289, EC 2.7.7.9). Catalysed by UTP--glucose-1-phosphate uridylyltransferase: galU (Q91_1973).
  N-Acetyl-alpha-D-glucosamine 1-phosphate => UDP-N-acetyl-alpha-D-glucosamine. UTP + N-Acetyl-alpha-D-glucosamine 1-phosphate <=> Diphosphate + UDP-N-acetyl-alpha-D-glucosamine (R00416, EC 2.7.7.23). Catalysed by bifunctional UDP-N-acetylglucosamine pyrophosphorylase / glucosamine-1-phosphate N-acetyltransferase: Q91_2202.

Other genes on the map:
  Q91_1499: UDP-glucose 4-epimerase [K01784; EC 5.1.3.2]

Modules complete in this genome:
  CMP-KDO biosynthesis, ribulose-5P => CMP-KDO (M00063)
  ADP-LDmanHep biosynthesis, sedoheptulose-7P => ADP-LDmanHep (M00064)
  GDP-L-Fuc biosynthesis, GDP-Man => GDP-L-Fuc (M01016)
  UDP-QuiNAc biosynthesis, UDP-GlcNAc => UDP-QuiNAc (M01009)
